One subsystem of EMBL GEMs Asaia bogorensis NBRC 16594, a genome-scale metabolic model of Asaia bogorensis NBRC 16594: 3 reactions and 3 genes.
The model file names no subsystems; reactions are grouped by the subsystem or pathway that their identifiers have in BiGG, VMH, KEGG or MetaCyc, so a group may be only a fragment of its pathway.

reaction | equation | compartment | EC | gene rule | PMID
HSDx | L-Homoserine + NAD+ ⇌ L-Aspartate 4-semialdehyde + H+ + NADH | cytosol | 1.1.1.3 | Asbog_RS00615 | -
L-allo-Threonine Aldolase | L-Allo-threonine → Acetaldehyde + Glycine | cytosol | 4.1.2.5 | WP_083510637.1 | -
Threonine aldolase | L-Threonine → Acetaldehyde + Glycine | cytosol | 4.1.2.5 | Asbog_RS02100 or WP_083510637.1 | -

Subsystem: Glycine, serine, alanine, and threonine metabolism